Leukotriene B4 biosynthesis in Balaenoptera musculus

Class: Lipid metabolism. Proteins placed by automatic annotation (unreviewed entries).

Member: leukotriene-A4 hydrolase (EC 3.3.2.6). Genes: LTA4H (A0A8B8YGV8)
  leukotriene A4 + H2O = leukotriene B4 [RHEA:22324]
